Biosynthesis of various plant secondary metabolites - Sporosarcina trichiuri
KEGG pathway strb00999
Organism: Sporosarcina trichiuri (Prokaryotes > Bacteria > Bacilli > Sporosarcina)
Genes are placed on KEGG's reference pathway by orthology. The organism may not use every step.
Only part of this genome's gene assignments is listed here.
Class: Metabolism > Biosynthesis of other secondary metabolites

## Reactions
* L-Methionine => S-Adenosyl-L-methionine. Orthophosphate + Diphosphate + S-Adenosyl-L-methionine <=> ATP + L-Methionine + H2O (R00177, EC 2.5.1.6). Catalysed by S-adenosylmethionine synthetase: metK (QWT68_02285), metK (QWT68_15115).
* 3-Dehydroshikimate => 3,5-Dehydroshikimate. 3-Dehydroshikimate + NADP+ <=> 3,5-Dehydroshikimate + NADPH + H+ (R12885, EC 1.1.1.25). Catalysed by shikimate dehydrogenase: aroE (QWT68_05975).
